5-methoxycarbonylmethyl-2-thiouridine-tRNA biosynthesis in Phytophthora megakarya

Class: tRNA modification. Proteins placed by automatic annotation (unreviewed entries).

Member: tRNA carboxymethyluridine synthase (EC 2.3.1.311). Genes: PHMEG_00026369 (A0A225V9D7), PHMEG_00011024 (A0A225WDX9)
  uridine(34) in tRNA + acetyl-CoA + S-adenosyl-L-methionine + H2O = 5-(carboxymethyl)uridine(34) in tRNA + 5'-deoxyadenosine + L-methionine + CoA + 2 H(+) [RHEA:61020]
Other members. Genes: PHMEG_00027085 (A0A225V9E9), PHMEG_00026988 (A0A225VAV8), PHMEG_00024706 (A0A225VFI0), PHMEG_00021542 (A0A225VKY5), PHMEG_0009904 (A0A225WF19)
